# RNA processing > pre-mRNA splicing > spliceosome-associated non-snRNP factor activities > splicing factor (SLU7)

Organism: Aquilegia oxysepala
Source: MapMan bin assignment (PLAZA 5.0)

Genes assigned to this bin (5):
Aqoxy1G01999, Aqoxy3G00769, Aqoxy3G00770, Aqoxy4G01060, Aqoxy5G00246

Identifier: 16.2.6.9
Parent bin: RNA processing > pre-mRNA splicing > spliceosome-associated non-snRNP factor activities
